Organism: Edwardsiella tarda ATCC 23685
Category: Metabolite Pathway / Metabolic
Propagated by homology from SMP0000845

## Description
D-allose can be used as source of carbon for E.coli. D-allose is imported into E.coli by D-allose ABC transporter without phosphorylation. Allose-6-phosphate isomerase and allulose-6-phosphate 3-epimerase catalyze the remaining reactions resulting in D-allulose 6 phosphate and Beta-D-fructofuranose 6-phosphate respectively. Once Beta D fructofuranose 6-phosphate is synthesized, it can be used in the glycolysis and pyruvatedehydrogenase pathway.

## Compounds and other labels in the diagram
Adenosine diphosphate; Adenosine triphosphate; aldehydo-D-allose 6-phosphate; D-allopyranose; D-allulose 6-phosphate; Hydrogen Ion; Phosphate; Protein; Water; β-D-fructofuranose 6-phosphate

Pathway: D-Allulose Degradation (SMP0344456)